Histidine metabolism in Schizosaccharomyces pombe
Subsystem of ecModel_batch (Yeast-Species-GEMs, ec_Schizosaccharomyces_pombe_GEM), a genome-scale metabolic model of Schizosaccharomyces pombe. It holds 24 reactions and 13 genes.

reaction | equation | compartment | EC | gene rule | PMID
r_0173: aldehyde dehydrogenase (acetaldehyde, NADP) | acetaldehyde + H2O + NADP(+) => acetate + 2 H+ + NADPH | cytoplasm | 1.2.1.4 | ALD6 | -
r_0174: aldehyde dehydrogenase (acetylaldehyde, NAD) | acetaldehyde + H2O + NAD => acetate + 2 H+ + NADH | mitochondrion | 1.2.1.5 | ALD4 | -
r_0176: aldehyde dehydrogenase (indole-3-acetaldehyde, NAD) | H2O + indol-3-ylacetaldehyde + NAD => 2 H+ + indole-3-acetate + NADH | mitochondrion | 1.2.1.5 | ALD4 | -
r_0177: aldehyde dehydrogenase (indole-3-acetaldehyde, NADP) | H2O + indol-3-ylacetaldehyde + NADP(+) => 2 H+ + indole-3-acetate + NADPH | cytoplasm | 1.2.1.4 | ALD6 | -
r_0201: Aminobutyraldehyde dehydrogenase | 4-aminobutanal + H2O + NAD => gamma-aminobutyrate + 2 H+ + NADH | mitochondrion | 1.2.1.5 | ALD4 | -
arm_r_0172: aldehyde dehydrogenase (3-aminopropanal, NAD) (arm) | 3-aminopropanal + H2O + NAD => pmet_r_0172 | cytoplasm | - | ALD3 or ALD2 or BADH_SCHPO | -
r_0172No1: aldehyde dehydrogenase (3-aminopropanal, NAD) (No1) | pmet_r_0172 + 2.2731e-06 prot_Q9URW9 => beta-alanine + 2 H+ + NADH | cytoplasm | - | ALD2 | -
r_0172No2: aldehyde dehydrogenase (3-aminopropanal, NAD) (No2) | pmet_r_0172 + 6.5359e-05 prot_O59808 => beta-alanine + 2 H+ + NADH | cytoplasm | - | BADH_SCHPO | -
r_0175No1: aldehyde dehydrogenase (acetylaldehyde, NADP) (No1) | acetaldehyde [mitochondrion] + H2O [mitochondrion] + NADP(+) [mitochondrion] + 7.7375e-06 prot_O14293 [cytoplasm] => acetate [mitochondrion] + 2 H+ [mitochondrion] + NADPH [mitochondrion] | several | - | ALD5 | -
r_0178No1: aldehyde dehydrogenase (indole-3-acetaldehyde, NADP) (No1) | H2O [mitochondrion] + indol-3-ylacetaldehyde [mitochondrion] + NADP(+) [mitochondrion] + 2.2731e-06 prot_O14293 [cytoplasm] => 2 H+ [mitochondrion] + indole-3-acetate [mitochondrion] + NADPH [mitochondrion] | several | - | ALD5 | -
r_0185No1: aldehyde dehydrogenase (phenylacetaldehyde, NAD) (No1) | H2O + NAD + phenylacetaldehyde + 5.5556e-06 prot_Q9URW9 => 2 H+ + NADH + phenylacetic acid | cytoplasm | - | ALD2 | -
r_0225No1: ATP phosphoribosyltransferase (No1) | ATP + PRPP + 0.0064152 prot_P40373 => 5-phosphoribosyl-ATP + diphosphate | cytoplasm | - | HIS1 | -
r_0910No1: phosphoribosyl-ATP pyrophosphatase (No1) | 5-phosphoribosyl-ATP + H2O + 7.9365e-06 prot_Q9P777 => 1-(5-phosphoribosyl)-5'-AMP + diphosphate + H+ | cytoplasm | - | HIS4 | -
r_0909No1: phosphoribosyl-AMP cyclohydrolase (No1) | 1-(5-phosphoribosyl)-5'-AMP + H2O + 7.9365e-06 prot_Q9P777 => 1-(5-phospho-D-ribosyl)-5-[(5-phospho-D-ribosylamino)methylideneamino]imidazole-4-carboxamide | cytoplasm | - | HIS4 | -
r_0007No1: 1-(5-phosphoribosyl)-5-[(5-phosphoribosylamino)methylideneamino)imidazole-4-carboxamide isomerase (No1) | 1-(5-phospho-D-ribosyl)-5-[(5-phospho-D-ribosylamino)methylideneamino]imidazole-4-carboxamide + 8.6806e-06 prot_Q10184 => 5-[(5-phospho-1-deoxy-D-ribulos-1-ylamino)methylideneamino]-1-(5-phospho-D-ribosyl)imidazole-4-carboxamide | cytoplasm | - | HIS6 | -
r_0563No1: Imidazole-glycerol-3-phosphate synthase (No1) | 5-[(5-phospho-1-deoxy-D-ribulos-1-ylamino)methylideneamino]-1-(5-phospho-D-ribosyl)imidazole-4-carboxamide + L-glutamine + 1.2626e-05 prot_O94303 => AICAR + D-erythro-1-(imidazol-4-yl)glycerol 3-phosphate + H+ + L-glutamate | cytoplasm | - | HIS7 | -
r_0564No1: imidazoleglycerol-phosphate dehydratase (No1) | D-erythro-1-(imidazol-4-yl)glycerol 3-phosphate + 0.00010753 prot_P40374 => 3-(imidazol-4-yl)-2-oxopropyl dihydrogen phosphate + H2O | cytoplasm | - | HIS3 | -
r_0538No1: histidinol-phosphate transaminase (No1) | 3-(imidazol-4-yl)-2-oxopropyl dihydrogen phosphate + L-glutamate + 0.0060386 prot_P36605 => 2-oxoglutarate + L-histidinol phosphate | cytoplasm | - | HIS5 | -
r_0537No1: histidinol-phosphatase (No1) | H2O + L-histidinol phosphate + 6.6138e-07 prot_O14059 => L-histidinol + phosphate | cytoplasm | - | HIS2 | -
r_0536No1: histidinol dehydrogenase (No1) | H2O + L-histidinol + 2 NAD + 7.9365e-06 prot_Q9P777 => 3 H+ + L-histidine + 2 NADH | cytoplasm | - | HIS4 | -
arm_r_2116: acetaldehyde dehydrogenase (arm) | acetaldehyde + H2O + NAD => pmet_r_2116 | cytoplasm | - | ALD2 or ALD5 or ALD4 | -
r_2116No1: acetaldehyde dehydrogenase (No1) | 7.7375e-06 prot_Q9URW9 + pmet_r_2116 => acetate + H+ + NADH | cytoplasm | - | ALD2 | -
r_2116No2: acetaldehyde dehydrogenase (No2) | 7.7375e-06 prot_O14293 + pmet_r_2116 => acetate + H+ + NADH | cytoplasm | - | ALD5 | -
r_4042No1: raffinose invertase (No1) | raffinose [extracellular] + 8.6806e-06 prot_Q10184 [cytoplasm] => D-fructose [extracellular] + melibiose [extracellular] | several | - | HIS6 | -